Organism: Coffea canephora
Source: MapMan bin assignment (PLAZA 5.0)

Genes assigned to this bin (1):
- Cc02_g28550

MapMan bin: Protein biosynthesis > organelle machinery > plastidial ribosome > large ribosomal subunit proteome > component psRPL1
Identifier: 17.7.2.1.1
Parent bin: Protein biosynthesis > organelle machinery > plastidial ribosome > large ribosomal subunit proteome
